Ethanolamine degradation in Furfurilactobacillus rossiae DSM 15814

Class: Amine and polyamine degradation. Proteins placed by automatic annotation (unreviewed entries).

Member: ethanolamine ammonia-lyase (EC 4.3.1.7). Genes: eutC (FD35_GL002149, A0A0R1RGM2), eutB (FD35_GL002150, A0A0R1RIH6)
  ethanolamine = acetaldehyde + NH4(+) [RHEA:15313]
